One subsystem of AGORA2 Porphyromonas gingivicanis JCM 15907, a genome-scale metabolic model of Porphyromonas gingivicanis JCM 15907, version 2.01: 3 reactions.
Reactions are grouped by the subsystem they have in other AGORA2 strains.

reaction | equation | compartment | EC | gene rule | PMID
ATP synthase (four protons for one ATP), periplasmatic | ADP [cytoplasm] + 4 H+ [periplasm] + phosphate [cytoplasm] -> ATP [cytoplasm] + H2O [cytoplasm] + 3 H+ [cytoplasm] | several | - | - | -
cytochrome oxidase bd (menaquinol-8: 2 protons), periplasmatic | 2 H+ [cytoplasm] + Menaquinol 8 [cytoplasm] + 0.5 O2 [cytoplasm] -> H2O [cytoplasm] + 2 H+ [periplasm] + Menaquinone 8 [cytoplasm] | several | - | - | -
cytochrome oxidase bd (ubiquinol-8: 2 protons), periplasmatic | 2 H+ [cytoplasm] + 0.5 O2 [cytoplasm] + Ubiquinol-8 [cytoplasm] -> H2O [cytoplasm] + 2 H+ [periplasm] + Ubiquinone-8 [cytoplasm] | several | - | - | -

Subsystem: Respiration